Coenzyme F0 biosynthesis in Methanofollis aquaemaris

Class: Cofactor biosynthesis. Proteins placed by automatic annotation (unreviewed entries).

Member: 7,8-didemethyl-8-hydroxy-5-deazariboflavin synthase (EC 4.3.1.32). Genes: cofG (RJ40_09445, A0A8A3S6E9)
  5-amino-5-(4-hydroxybenzyl)-6-(D-ribitylimino)-5,6-dihydrouracil + S-adenosyl-L-methionine = 7,8-didemethyl-8-hydroxy-5-deazariboflavin + 5'-deoxyadenosine + L-methionine + NH4(+) + H(+) [RHEA:55204]
